L-phenylalanine biosynthesis in Bordetella flabilis

Class: Amino-acid biosynthesis. Proteins placed by automatic annotation (unreviewed entries).

Sub-pathway: phenylpyruvate from prephenate
Step 1 of 1: prephenate dehydratase (EC 4.2.1.51); chorismate mutase (EC 5.4.99.5). Genes: BAU07_08280 (A0A193GCU8)
  prephenate + H(+) = 3-phenylpyruvate + CO2 + H2O [RHEA:21648]
  chorismate = prephenate [RHEA:13897]
